PpGpp biosynthesis in Savagea serpentis

Class: Purine metabolism. Proteins placed by automatic annotation (unreviewed entries).

Sub-pathway: ppGpp from GTP
Step 1 of 2: GTP diphosphokinase (EC 2.7.6.5). Genes: IRY55_01970 (A0A8J7G4E4)
  GTP + ATP = guanosine 3'-diphosphate 5'-triphosphate + AMP [RHEA:22088]

Not placed at a step:
Other members. Genes: IRY55_11730 (A0A8J7KCZ1)
